Gut microbiome atlas model msp_0932: Transport
Organism: unclassified Oscillospiraceae (metagenomic species pangenome msp_0932)
149 reactions.
The model file names no subsystems; reactions are grouped by the subsystem or pathway that their identifiers have in BiGG, VMH, KEGG or MetaCyc, so a group may be only a fragment of its pathway.

1. cytochrome-c peroxidase (rxn13687), EC 1.11.1.5
   2 Cytochrome c2+ [cytosol] + 2 H+ [extracellular] + H2O2 [extracellular] → 2 Cytochrome c3+ [cytosol] + 2 H2O [extracellular]

2. t_Cl
   Cl- [boundary] ⇌ Cl- [cytosol]

3. t_Sulfate
   Sulfate [boundary] ⇌ Sulfate [cytosol]

4. t_Cu2+
   Cu2+ [boundary] ⇌ Cu2+ [cytosol]

5. t_Mg
   Mg [boundary] ⇌ Mg [cytosol]

6. t_Ca2+
   Ca2+ [boundary] ⇌ Ca2+ [cytosol]

7. t_NH3
   NH3 [boundary] ⇌ NH3 [cytosol]

8. t_H2O
   H2O [boundary] ⇌ H2O [cytosol]

9. t_Biomass
   Biomass [boundary] ⇌ Biomass [cytosol]

10. t_Butyrate
   Butyrate [boundary] ⇌ Butyrate [cytosol]

11. t_D-Lactate
   D-Lactate [boundary] ⇌ D-Lactate [cytosol]

12. t_Ethanol
   Ethanol [boundary] ⇌ Ethanol [cytosol]

13. t_Formate
   Formate [boundary] ⇌ Formate [cytosol]

14. t_H2
   H2 [boundary] ⇌ H2 [cytosol]

15. t_L-Lactate
   L-Lactate [boundary] ⇌ L-Lactate [cytosol]

16. t_Phosphate
   Phosphate [boundary] ⇌ Phosphate [cytosol]

17. t_O2
   O2 [boundary] ⇌ O2 [cytosol]

18. t_D-Glucose
   D-Glucose [boundary] ⇌ D-Glucose [cytosol]

19. t_CO2
   CO2 [boundary] ⇌ CO2 [cytosol]

20. t_Acetate
   Acetate [boundary] ⇌ Acetate [cytosol]

21. t_Succinate
   Succinate [boundary] ⇌ Succinate [cytosol]

22. t_H2S
   H2S [boundary] ⇌ H2S [cytosol]

23. t_Fe2
   Fe2+ [boundary] ⇌ Fe2+ [cytosol]

24. t_fe3
   fe3 [boundary] ⇌ fe3 [cytosol]

25. t_Acetaldehyde
   Acetaldehyde [boundary] ⇌ Acetaldehyde [cytosol]

26. t_Adenosine
   Adenosine [boundary] ⇌ Adenosine [cytosol]

27. t_AMP
   AMP [boundary] ⇌ AMP [cytosol]

28. t_Amylotriose
   Amylotriose [boundary] ⇌ Amylotriose [cytosol]

29. t_BIOT
   BIOT [boundary] ⇌ BIOT [cytosol]

30. t_Choline
   Choline [boundary] ⇌ Choline [cytosol]

31. t_Cytidine
   Cytidine [boundary] ⇌ Cytidine [cytosol]

32. t_Cytosine
   Cytosine [boundary] ⇌ Cytosine [cytosol]

33. t_DAlanine
   D-Alanine [boundary] ⇌ D-Alanine [cytosol]

34. t_Deoxyadenosine
   Deoxyadenosine [boundary] ⇌ Deoxyadenosine [cytosol]

35. t_Deoxycytidine
   Deoxycytidine [boundary] ⇌ Deoxycytidine [cytosol]

36. t_Deoxyguanosine
   Deoxyguanosine [boundary] ⇌ Deoxyguanosine [cytosol]

37. t_Deoxyinosine
   Deoxyinosine [boundary] ⇌ Deoxyinosine [cytosol]

38. t_Deoxyuridine
   Deoxyuridine [boundary] ⇌ Deoxyuridine [cytosol]

39. t_DRibose
   D-Ribose [boundary] ⇌ D-Ribose [cytosol]

40. t_Glycerol
   Glycerol [boundary] ⇌ Glycerol [cytosol]

41. t_GSH
   GSH [boundary] ⇌ GSH [cytosol]

42. t_Guanine
   Guanine [boundary] ⇌ Guanine [cytosol]

43. t_H2S2O3
   H2S2O3 [boundary] ⇌ H2S2O3 [cytosol]

44. t_Heme
   Heme [boundary] ⇌ Heme [cytosol]

45. t_Homocysteine
   Homocysteine [boundary] ⇌ Homocysteine [cytosol]

46. t_HYXN
   HYXN [boundary] ⇌ HYXN [cytosol]

47. t_Inosine
   Inosine [boundary] ⇌ Inosine [cytosol]

48. t_LAlanine
   L-Alanine [boundary] ⇌ L-Alanine [cytosol]

49. t_LArginine
   L-Arginine [boundary] ⇌ L-Arginine [cytosol]

50. t_LAsparagine
   L-Asparagine [boundary] ⇌ L-Asparagine [cytosol]

51. t_LAspartate
   L-Aspartate [boundary] ⇌ L-Aspartate [cytosol]

52. t_LCysteine
   L-Cysteine [boundary] ⇌ L-Cysteine [cytosol]

53. t_LGlutamate
   L-Glutamate [boundary] ⇌ L-Glutamate [cytosol]

54. t_LGlutamine
   L-Glutamine [boundary] ⇌ L-Glutamine [cytosol]

55. t_LHistidine
   L-Histidine [boundary] ⇌ L-Histidine [cytosol]

56. t_LInositol
   L-Inositol [boundary] ⇌ L-Inositol [cytosol]

57. t_LIsoleucine
   L-Isoleucine [boundary] ⇌ L-Isoleucine [cytosol]

58. t_LLeucine
   L-Leucine [boundary] ⇌ L-Leucine [cytosol]

59. t_LLysine
   L-Lysine [boundary] ⇌ L-Lysine [cytosol]

60. t_LMethionine
   L-Methionine [boundary] ⇌ L-Methionine [cytosol]

61. t_LPhenylalanine
   L-Phenylalanine [boundary] ⇌ L-Phenylalanine [cytosol]

62. t_LThreonine
   L-Threonine [boundary] ⇌ L-Threonine [cytosol]

63. t_LTryptophan
   L-Tryptophan [boundary] ⇌ L-Tryptophan [cytosol]

64. t_LTyrosine
   L-Tyrosine [boundary] ⇌ L-Tyrosine [cytosol]

65. t_LValine
   L-Valine [boundary] ⇌ L-Valine [cytosol]

66. t_Maltose
   Maltose [boundary] ⇌ Maltose [cytosol]

67. t_Niacin
   Niacin [boundary] ⇌ Niacin [cytosol]

68. t_Ornithine
   Ornithine [boundary] ⇌ Ornithine [cytosol]

69. t_PPi
   PPi [boundary] ⇌ PPi [cytosol]

70. t_Pyridoxol
   Pyridoxol [boundary] ⇌ Pyridoxol [cytosol]

71. t_XAN
   XAN [boundary] ⇌ XAN [cytosol]

72. t_5Deoxyadenosine
   5'-Deoxyadenosine [boundary] ⇌ 5'-Deoxyadenosine [cytosol]

73. t_Acetoacetate
   Acetoacetate [boundary] ⇌ Acetoacetate [cytosol]

74. t_BET
   BET [boundary] ⇌ BET [cytosol]

75. t_Calomide
   Calomide [boundary] ⇌ Calomide [cytosol]

76. t_Cbl
   Cbl [boundary] ⇌ Cbl [cytosol]

77. t_Citrate
   Citrate [boundary] ⇌ Citrate [cytosol]

78. t_CysGly
   Cys-Gly [boundary] ⇌ Cys-Gly [cytosol]

79. t_Dulcose
   Dulcose [boundary] ⇌ Dulcose [cytosol]

80. t_Glycine
   Glycine [boundary] ⇌ Glycine [cytosol]

81. t_Glycolaldehyde
   Glycolaldehyde [boundary] ⇌ Glycolaldehyde [cytosol]

82. t_LProline
   L-Proline [boundary] ⇌ L-Proline [cytosol]

83. t_Maltohexaose
   Maltohexaose [boundary] ⇌ Maltohexaose [cytosol]

84. t_Methanol
   Methanol [boundary] ⇌ Methanol [cytosol]

85. t_NAcetylDglucosamine
   N-Acetyl-D-glucosamine [boundary] ⇌ N-Acetyl-D-glucosamine [cytosol]

86. t_PM
   PM [boundary] ⇌ PM [cytosol]

87. t_Putrescine
   Putrescine [boundary] ⇌ Putrescine [cytosol]

88. t_Pyridoxal
   Pyridoxal [boundary] ⇌ Pyridoxal [cytosol]

89. t_Riboflavin
   Riboflavin [boundary] ⇌ Riboflavin [cytosol]

90. t_Spermidine
   Spermidine [boundary] ⇌ Spermidine [cytosol]

91. t_Sucrose
   Sucrose [boundary] ⇌ Sucrose [cytosol]

92. t_Taurine
   Taurine [boundary] ⇌ Taurine [cytosol]

93. t_Thiamin
   Thiamin [boundary] ⇌ Thiamin [cytosol]

94. t_Thyminose
   Thyminose [boundary] ⇌ Thyminose [cytosol]

95. t_Uracil
   Uracil [boundary] ⇌ Uracil [cytosol]

96. t_Uridine
   Uridine [boundary] ⇌ Uridine [cytosol]

97. t_Mn2+
   Mn2+ [boundary] ⇌ Mn2+ [cytosol]

98. t_Formaldehyde
   Formaldehyde [boundary] ⇌ Formaldehyde [cytosol]

99. t_Fumarate
   Fumarate [boundary] ⇌ Fumarate [cytosol]

100. t_Oxidized glutathione
   Oxidized glutathione [boundary] ⇌ Oxidized glutathione [cytosol]

101. t_Adenine
   Adenine [boundary] ⇌ Adenine [cytosol]

102. t_Nicotinamide
   Nicotinamide [boundary] ⇌ Nicotinamide [cytosol]

103. t_Co2+
   Co2+ [boundary] ⇌ Co2+ [cytosol]

104. t_D-Glutamate
   D-Glutamate [boundary] ⇌ D-Glutamate [cytosol]

105. t_Nitrate
   Nitrate [boundary] ⇌ Nitrate [cytosol]

106. t_Chorismate
   Chorismate [boundary] ⇌ Chorismate [cytosol]

107. t_Folate
   Folate [boundary] ⇌ Folate [cytosol]

108. t_N-Acetyl-D-mannosamine
   N-Acetyl-D-mannosamine [boundary] ⇌ N-Acetyl-D-mannosamine [cytosol]

109. t_Siroheme
   Siroheme [boundary] ⇌ Siroheme [cytosol]

110. t_Menaquinone 7
   Menaquinone 7 [boundary] ⇌ Menaquinone 7 [cytosol]

111. NADH dehydrogenase (menaquinone-7 & 4 protons) (rxn13727), EC 1.6.5.3
   NADH [cytosol] + 5 H+ [cytosol] + Menaquinone 7 [cytosol] → NAD [cytosol] + mql7 [cytosol] + 4 H+ [extracellularC]

112. NADH dehydrogenase (Menaquinone 7 & 2 protons) (rxn12665)
   NADH [cytosol] + 3 H+ [cytosol] + Menaquinone 7 [cytosol] → NAD [cytosol] + mql7 [cytosol] + 2 H+ [extracellularC]

113. t_2-Demethylmenaquinone 8
   2-Demethylmenaquinone 8 [boundary] ⇌ 2-Demethylmenaquinone 8 [cytosol]

114. NADH dehydrogenase (demethylmenaquinone-8 & 3 protons) (periplasm) (rxn08974), EC 1.6.5.3
   NADH [cytosol] + 2-Demethylmenaquinone 8 [cytosol] + H+ [extracellularC] → NAD [cytosol] + 2-Demethylmenaquinol 8 [cytosol]

115. NADH dehydrogenase (demethylmenaquinone-8 & 2.8 protons) (rxn10124), EC 1.6.5.3
   NADH [cytosol] + 3.8 H+ [cytosol] + 2-Demethylmenaquinone 8 [cytosol] → NAD [cytosol] + 2-Demethylmenaquinol 8 [cytosol] + 2.8 H+ [extracellularC]

116. t_Menaquinone 8
   Menaquinone 8 [boundary] ⇌ Menaquinone 8 [cytosol]

117. NADH dehydrogenase (menaquinone-8 & 3 protons) (periplasm) (rxn08973), EC 1.6.5.3
   NADH [cytosol] + 4 H+ [cytosol] + Menaquinone 8 [cytosol] → NAD [cytosol] + Menaquinol 8 [cytosol] + 3 H+ [extracellularC]

118. NADH dehydrogenase (menaquinone-8 & 2 protons) (rxn10123), EC 1.6.5.3
   NADH [cytosol] + 3 H+ [cytosol] + Menaquinone 8 [cytosol] → NAD [cytosol] + Menaquinol 8 [cytosol] + 2 H+ [extracellularC]

119. t_Ubiquinone-8
   Ubiquinone-8 [boundary] ⇌ Ubiquinone-8 [cytosol]

120. t_2-Oxobutyrate
   2-Oxobutyrate [boundary] ⇌ 2-Oxobutyrate [cytosol]

121. t_3MOP
   3MOP [boundary] ⇌ 3MOP [cytosol]

122. t_Neu5Ac
   Neu5Ac [boundary] ⇌ Neu5Ac [cytosol]

123. t_Glycerol-3-phosphate
   Glycerol-3-phosphate [boundary] ⇌ Glycerol-3-phosphate [cytosol]

124. t_H+
   H+ [boundary] ⇌ H+ [cytosol]

125. t_indol
   indol [boundary] ⇌ indol [cytosol]

126. t_Nicotinamide ribonucleotide
   Nicotinamide ribonucleotide [boundary] ⇌ Nicotinamide ribonucleotide [cytosol]

127. t_PAN
   PAN [boundary] ⇌ PAN [cytosol]

128. t_Pyridoxal phosphate
   Pyridoxal phosphate [boundary] ⇌ Pyridoxal phosphate [cytosol]

129. t_Zn2+
   Zn2+ [boundary] ⇌ Zn2+ [cytosol]

130. t_1,2-Diacyl-sn-glycerol dioctadecanoyl
   1,2-Diacyl-sn-glycerol dioctadecanoyl [boundary] ⇌ 1,2-Diacyl-sn-glycerol dioctadecanoyl [cytosol]

131. t_meso-2,6-Diaminopimelate
   meso-2,6-Diaminopimelate [boundary] ⇌ meso-2,6-Diaminopimelate [cytosol]

132. t_L-Serine
   L-Serine [boundary] ⇌ L-Serine [cytosol]

133. t_D-Fructose
   D-Fructose [boundary] ⇌ D-Fructose [cytosol]

134. t_L-Rhamnose
   L-Rhamnose [boundary] ⇌ L-Rhamnose [cytosol]

135. t_beta D-Galactose
   beta D-Galactose [boundary] ⇌ beta D-Galactose [cytosol]

136. t_L-Fucose
   L-Fucose [boundary] ⇌ L-Fucose [cytosol]

137. t_Starch
   Starch [boundary] ⇌ Starch [cytosol]

138. t_octanoate
   octanoate [boundary] ⇌ octanoate [cytosol]

139. t_Amylose
   Amylose [boundary] ⇌ Amylose [cytosol]

140. t_Raffinose_Melitose
   Melitose [boundary] ⇌ Melitose [cytosol]

141. t_Isovaleric_acid
   Isovaleric acid [boundary] ⇌ Isovaleric acid [cytosol]

142. t_H2O2
   H2O2 [boundary] ⇌ H2O2 [cytosol]

143. t_Nitric_oxide
   NO [boundary] ⇌ NO [cytosol]

144. NADH dehydrogenase (ubiquinone-8 & 3 protons) (periplasm) (rxn08972), EC 1.6.5.3
   NADH [cytosol] + 4 H+ [cytosol] + Ubiquinone-8 [cytosol] → NAD [cytosol] + Ubiquinol-8 [cytosol] + 3 H+ [extracellularC]

145. NADH:ubiquinone oxidoreductase (rxn06111), EC 1.6.5.3, 1.6.99.3
   QH2 [cytosol] → Q [cytosol] + 2 H+ [extracellularC]

146. NADH dehydrogenase (ubiquinone-8 & 4 protons) (rxn13726), EC 1.6.5.3
   NADH [cytosol] + 5 H+ [cytosol] + Ubiquinone-8 [cytosol] → NAD [cytosol] + Ubiquinol-8 [cytosol] + 4 H+ [extracellularC]

147. NADH dehydrogenase (methylmenaquinone-7 & 4 protons) (rxn13729), EC 1.6.5.3
   NADH [cytosol] + 5 H+ [cytosol] + methylmenaquinone 7 [cytosol] → NAD [cytosol] + methymenaquinol 7 [cytosol] + 4 H+ [extracellularC]

148. NADH dehydrogenase (ubiquinone-8 & 3.5 protons) (rxn10122), EC 1.6.5.3
   NADH [cytosol] + 4.5 H+ [cytosol] + Ubiquinone-8 [cytosol] → NAD [cytosol] + Ubiquinol-8 [cytosol] + 3.5 H+ [extracellularC]

149. t_Sulfite
   Sulfite [boundary] ⇌ Sulfite [cytosol]